Organism: Mus musculus
Source: Rat Genome Database disease ontology annotations
Evidence codes: ISO sequence orthology

Genes annotated directly (1):
- Ttn (titin): ISO from ClinVar PMID:23975875

Disease: Left Ventricular Noncompaction 2
Identifier: DOID:9002521
Synonyms: LVNC2
Parent terms: is a left ventricular noncompaction
